Metabolic network seed_Seed190650_1 of Caulobacter vibrioides (strain ATCC 19089 / CIP 103742 / CB 15) (Caulobacter crescentus): one group of reactions.

- glutathione gamma-glutamylaminopeptidase (rxn00350): L-cysteinylglycine + L-glutamate <=> glutathione + H2O [cytoplasm]. Genes: peg.103 or peg.530 or peg.980
- (5-Glutamyl)-peptide:amino-acid 5-glutamyltransferase (rxn02791): 3-cyano-L-alanine + H(+) + L-glutamate <=> gamma-glutamyl-beta-cyanoalanine + H2O [cytoplasm]. Genes: peg.103 or peg.530 or peg.980
- gamma-glutamyltranspeptidase family protein (rxn02792): 3-cyano-L-alanine + H(+) + L-glutamate => gamma-glutamyl-beta-aminopropiononitrile + CO2 + H2O [cytoplasm]. Genes: peg.103 or peg.530 or peg.980
- myristoyl-glycerol-3-phosphate O-acyltransferase (rxn10203): tetradecanoyl-CoA + sn-glycerol 3-phosphate => CoA + 1-tetradecanoyl-sn-glycerol 3-phosphate [cytoplasm]. Genes: peg.1361 and peg.2429
- acyl-CoA:sn-glycerol-3-phosphate 1-O-acyltransferase (rxn10204): octadecanoyl-CoA + sn-glycerol 3-phosphate => CoA + 1-octadecanoyl-sn-glycero-3-phosphate [cytoplasm]. Genes: peg.1361 and peg.2429
- 2-methylbutanoyl-CoA:[acyl-carrier-protein] transferase (rxn05358): CoA + 2-methylbutyryl-ACP <=> (2S)-2-methylbutanoyl-CoA + ACP [cytoplasm]. Genes: peg.1664
- 4-methyl-3-oxo-hexanoyl-ACP:malonyl-[acyl-carrier-protein] C-acyltransferase (decarboxylating) (rxn05359): Malonyl-acyl-carrierprotein- + 2-methylbutyryl-ACP => 4-methyl-3-oxo-hexanoyl-ACP + CO2 + ACP [cytoplasm]. Genes: peg.1362 and peg.1668
- 4-methyl-hexanoyl-ACP:malonyl-[acyl-carrier-protein] C-acyltransferase (decarboxylating) (rxn05363): Malonyl-acyl-carrierprotein- + 4-methyl-hexanoyl-ACP => 6-methyl-3-oxo-octanoyl-ACP + CO2 + ACP [cytoplasm]. Genes: peg.1362 and peg.1668
- 6-methyl-octanoyl-ACP:malonyl-[acyl-carrier-protein] C-acyltransferase (decarboxylating) (rxn05367): Malonyl-acyl-carrierprotein- + 6-methyl-octanoyl-ACP => 8-methyl-3-oxo-decanoyl-ACP + CO2 + ACP [cytoplasm]. Genes: peg.1362 and peg.1668
- 8-methyl-decanoyl-ACP:malonyl-[acyl-carrier-protein] C-acyltransferase (decarboxylating) (rxn05371): Malonyl-acyl-carrierprotein- + 8-methyl-decanoyl-ACP => CO2 + ACP + 10-methyl-3-oxo-dodecanoyl-ACP [cytoplasm]. Genes: peg.1362 and peg.1668
- 10-methyl-dodecanoyl-ACP:malonyl-[acyl-carrier-protein] C-acyltransferase (decarboxylating) (rxn05375): Malonyl-acyl-carrierprotein- + 10-methyl-dodecanoyl-ACP => CO2 + ACP + 12-methyl-3-oxo-tetra-decanoyl-ACP [cytoplasm]. Genes: peg.1362 and peg.1668
- 12-methyl-tetra-decanoyl-ACP:malonyl-[acyl-carrier-protein] C-acyltransferase (decarboxylating) (rxn05379): 12-methyl-tetra-decanoyl-ACP + Malonyl-acyl-carrierprotein- => CO2 + ACP + 14-methyl-3-oxo-hexa-decanoyl-ACP [cytoplasm]. Genes: peg.1362 and peg.1668
- 3-methylbutanoyl-CoA:[acyl-carrier-protein] transferase (rxn05383): 3-methylbutanoyl-CoA + ACP <=> isovaleryl-ACP + CoA [cytoplasm]. Genes: peg.1664
- 3-methylbutanoyl-ACP:malonyl-[acyl-carrier-protein] C-acyltransferase (decarboxylating) (rxn05384): isovaleryl-ACP + Malonyl-acyl-carrierprotein- => 5-methyl-3-oxo-hexanoyl-ACP + CO2 + ACP [cytoplasm]. Genes: peg.1362 and peg.1668
- 5-methyl-hexanoyl-ACP:malonyl-[acyl-carrier-protein] C-acyltransferase (decarboxylating) (rxn05388): Malonyl-acyl-carrierprotein- + 5-methyl-hexanoyl-ACP => 7-methyl-3-oxo-octanoyl-ACP + CO2 + ACP [cytoplasm]. Genes: peg.1362 and peg.1668
- 7-methyl-octanoyl-ACP:malonyl-[acyl-carrier-protein] C-acyltransferase (decarboxylating) (rxn05392): Malonyl-acyl-carrierprotein- + 7-methyl-octanoyl-ACP => 9-methyl-3-oxo-decanoyl-ACP + CO2 + ACP [cytoplasm]. Genes: peg.1362 and peg.1668
- 9-methyl-decanoyl-ACP:malonyl-[acyl-carrier-protein] C-acyltransferase (decarboxylating) (rxn05396): Malonyl-acyl-carrierprotein- + 9-methyl-decanoyl-ACP => CO2 + ACP + 11-methyl-3-oxo-dodecanoyl-ACP [cytoplasm]. Genes: peg.1362 and peg.1668
- 11-methyl-dodecanoyl-ACP:malonyl-[acyl-carrier-protein] C-acyltransferase (decarboxylating) (rxn05400): Malonyl-acyl-carrierprotein- + 11-methyl-dodecanoyl-ACP => CO2 + ACP + 13-methyl-3-oxo-tetra-decanoyl-ACP [cytoplasm]. Genes: peg.1362 and peg.1668
- 13-methyl-tetra-decanoyl-ACP:malonyl-[acyl-carrier-protein] C-acyltransferase (decarboxylating) (rxn05404): 13-methyl-tetra-decanoyl-ACP + Malonyl-acyl-carrierprotein- => CO2 + ACP + 15-methyl-3-oxo-hexa-decanoyl-ACP [cytoplasm]. Genes: peg.1362 and peg.1668
- 2-methylpropionyl-CoA:[acyl-carrier-protein] transferase (rxn05408): 2-methylpropanoyl-CoA + ACP <=> isobutyryl-ACP + CoA [cytoplasm]. Genes: peg.1664
- 2-methylpropionyl-ACP:malonyl-[acyl-carrier-protein] C-acyltransferase (decarboxylating) (rxn05409): isobutyryl-ACP + Malonyl-acyl-carrierprotein- => 4-methyl-3-oxo-pentanoyl-ACP + CO2 + ACP [cytoplasm]. Genes: peg.1362 and peg.1668
- 4-methyl-pentanoyl-ACP:malonyl-[acyl-carrier-protein] C-acyltransferase (decarboxylating) (rxn05413): Malonyl-acyl-carrierprotein- + 4-methyl-pentanoyl-ACP => 6-methyl-3-oxo-heptanoyl-ACP + CO2 + ACP [cytoplasm]. Genes: peg.1362 and peg.1668
- 6-methyl-heptanoyl-ACP:malonyl-[acyl-carrier-protein] C-acyltransferase (decarboxylating) (rxn05417): Malonyl-acyl-carrierprotein- + 6-methyl-heptanoyl-ACP => 8-methyl-3-oxo-nonanoyl-ACP + CO2 + ACP [cytoplasm]. Genes: peg.1362 and peg.1668
- 8-methyl-nonanoyl-ACP:malonyl-[acyl-carrier-protein] C-acyltransferase (decarboxylating) (rxn05421): Malonyl-acyl-carrierprotein- + 8-methyl-nonanoyl-ACP => CO2 + ACP + 10-methyl-3-oxo-undecanoyl-ACP [cytoplasm]. Genes: peg.1362 and peg.1668
- 10-methyl-undecanoyl-ACP:malonyl-[acyl-carrier-protein] C-acyltransferase (decarboxylating) (rxn05425): Malonyl-acyl-carrierprotein- + 10-methyl-undecanoyl-ACP => CO2 + ACP + 12-methyl-3-oxo-tridecanoyl-ACP [cytoplasm]. Genes: peg.1362 and peg.1668
- 12-methyl-tridecanoyl-ACP:malonyl-[acyl-carrier-protein] C-acyltransferase (decarboxylating) (rxn05429): 12-methyl-tridecanoyl-ACP + Malonyl-acyl-carrierprotein- => CO2 + ACP + 14-methyl-3-oxo-pentadecanoyl-ACP [cytoplasm]. Genes: peg.1362 and peg.1668
- 12-methyl-tetra-decanoyl-ACP:[acyl-carrier-protein] transferase (rxn05451): CoA + 12-methyl-tetra-decanoyl-ACP <=> fa4coa + ACP [cytoplasm]. Genes: peg.1664
- 14-methyl-hexa-decanoyl-ACP:[acyl-carrier-protein] transferase (rxn05452): CoA + 14-methyl-hexa-decanoyl-ACP <=> fa12coa + ACP [cytoplasm]. Genes: peg.1664
- 13-methyl-tetra-decanoyl-ACP:[acyl-carrier-protein] transferase (rxn05453): CoA + 13-methyl-tetra-decanoyl-ACP <=> fa3coa + ACP [cytoplasm]. Genes: peg.1664
- 15-methyl-hexa-decanoyl-ACP:[acyl-carrier-protein] transferase (rxn05454): CoA + 15-methyl-hexa-decanoyl-ACP <=> fa11coa + ACP [cytoplasm]. Genes: peg.1664
- 12-methyl-tridecanoyl-ACP:[acyl-carrier-protein] transferase (rxn05455): CoA + 12-methyl-tridecanoyl-ACP <=> fa1coa + ACP [cytoplasm]. Genes: peg.1664
- 14-methyl-pentadecanoyl-ACP:[acyl-carrier-protein] transferase (rxn05456): CoA + 14-methyl-pentadecanoyl-ACP <=> fa6coa + ACP [cytoplasm]. Genes: peg.1664
- stearyl-ACP:[acyl-carrier-protein] transferase (rxn05459): octadecanoyl-CoA + ACP <=> CoA + Octodecanoyl-ACP [cytoplasm]. Genes: peg.1664
- 3-Oxooctodecanoyl-ACP:malonyl-[acyl-carrier-protein] C-acyltransferase (decarboxylating) (rxn05460): palmitoyl-[acyl-carrier protein] + Malonyl-acyl-carrierprotein- => 3-Oxooctodecanoyl-ACP + CO2 + ACP [cytoplasm]. Genes: peg.1362 and peg.1668
- glycerol-3-phosphate acyltransferase (C12:0) (rxn08546): sn-glycerol 3-phosphate + Dodecanoyl-ACP => 1-dodecanoyl-sn-glycerol 3-phosphate + ACP [cytoplasm]. Genes: peg.1361 and peg.2429
- glycerol-3-phosphate acyltransferase (C14:1) (rxn08548): sn-glycerol 3-phosphate + (Z)-tetradec-7-enoyl-[acyl-carrier protein] => ACP + 1-(7Z-tetradecenoyl)-sn-glycero-3-phosphate(2-) [cytoplasm]. Genes: peg.1361 and peg.2429
- glycerol-3-phosphate acyltransferase (C16:0) (rxn08549): sn-glycerol 3-phosphate + O-(S-hexadecanoylpantetheine-4'-phosphoryl)-L-serine residue => 1-hexadecanoyl-sn-glycerol 3-phosphate + ACP [cytoplasm]. Genes: peg.1361 and peg.2429
- glycerol-3-phosphate acyltransferase (C16:1) (rxn08550): sn-glycerol 3-phosphate + Hexadecenoyl-ACP => ACP + 1-hexadec-9-enoyl-sn-glycerol 3-phosphate [cytoplasm]. Genes: peg.1361 and peg.2429
- glycerol-3-phosphate acyltransferase (C18:0) (rxn08551): sn-glycerol 3-phosphate + Octadecanoyl-ACP => 1-octadecanoyl-sn-glycero-3-phosphate + ACP [cytoplasm]. Genes: peg.1361 and peg.2429
- glycerol-3-phosphate acyltransferase (C18:1) (rxn08552): sn-glycerol 3-phosphate + Oleoyl-[acyl-carrier protein] => 1-octadec-11-enoyl-sn-glycerol 3-phosphate + ACP [cytoplasm]. Genes: peg.1361 and peg.2429
- isoheptadecanoyl-glycerol-3-phosphate O-acyltransferase (rxn10205): sn-glycerol 3-phosphate + fa11coa => CoA + 1-isoheptadecanoyl-sn-glycerol 3-phosphate [cytoplasm]. Genes: peg.1361 and peg.2429
- anteisoheptadecanoyl-glycerol-3-phosphate O-acyltransferase (rxn10206): sn-glycerol 3-phosphate + fa12coa => CoA + 1-anteisoheptadecanoyl-sn-glycerol 3-phosphate [cytoplasm]. Genes: peg.1361 and peg.2429
- isotetradecanoyl-glycerol-3-phosphate O-acyltransferase (rxn10207): sn-glycerol 3-phosphate + fa1coa => CoA + 1-isotetradecanoyl-sn-glycerol 3-phosphate [cytoplasm]. Genes: peg.1361 and peg.2429
- isopentadecanoyl-glycerol-3-phosphate O-acyltransferase (rxn10208): sn-glycerol 3-phosphate + fa3coa => CoA + 1-isopentadecanoyl-sn-glycerol 3-phosphate [cytoplasm]. Genes: peg.1361 and peg.2429
- anteisopentadecanoyl-glycerol-3-phosphate O-acyltransferase (rxn10209): sn-glycerol 3-phosphate + fa4coa => CoA + 1-anteisopentadecanoyl-sn-glycerol 3-phosphate [cytoplasm]. Genes: peg.1361 and peg.2429
- isohexadecanoyl-glycerol-3-phosphate O-acyltransferase (rxn10210): sn-glycerol 3-phosphate + fa6coa => CoA + 1-isohexadecanoyl-sn-glycerol 3-phosphate [cytoplasm]. Genes: peg.1361 and peg.2429
- Acetyl-CoA:L-homoserine O-acetyltransferase (rxn01303): acetyl-CoA + L-homoserine => CoA + O-acetyl-L-homoserine [cytoplasm]. Genes: peg.524 or peg.3178
- Acyl-[acyl-carrier-protein]:malonyl-[acyl-carrier-protein] C-acyltransferase (decarboxylating) (rxn05347): Acetyl-ACP + Malonyl-acyl-carrierprotein- => CO2 + acetoacetyl-[acp] + ACP [cytoplasm]. Genes: (peg.1362 and peg.1668) or peg.3693
- Malonyl-CoA:[acyl-carrier-protein] S-malonyltransferase (rxn05465): malonyl-CoA + ACP <=> CoA + Malonyl-acyl-carrierprotein- [cytoplasm]. Genes: peg.1664
- (3R)-3-hydroxymyristoyl-[acyl-carrier protein]:UDP-3-O-[(3R)-3-hydroxymyristoyl]-alpha-D-glucosamine N-acetyltransferase (rxn06723): UDP-3-O-[(3R)-3-hydroxytetradecanoyl]-alpha-D-glucosamine + (3R)-3-Hydroxytetradecanoyl-[acyl-carrier protein] => UDP-2-N,3-O-bis[(3R)-3-hydroxytetradecanoyl]-alpha-D-glucosamine + ACP [cytoplasm]. Genes: peg.1900
- (R)-3-Hydroxytetradecanoly-[acyl-carrier-protein]:UDP-N-acetyl-glucosamine 3-O-(3-hydroxytetradecanoyl)transferase (rxn06729): UDP-N-acetyl-alpha-D-glucosamine + (3R)-3-Hydroxytetradecanoyl-[acyl-carrier protein] => UDP-3-O-[(3R)-3-hydroxytetradecanoyl]-N-acetyl-alpha-D-glucosamine + ACP [cytoplasm]. Genes: peg.1898
- dodecanoyl-[acyl-carrier-protein]:malonyl-[acyl-carrier-protein] C-acyltransferase (decarboxylating) (rxn05345): Dodecanoyl-ACP + Malonyl-acyl-carrierprotein- => CO2 + 3-oxotetradecanoyl-acp + ACP [cytoplasm]. Genes: (peg.1362 and peg.1668) or peg.3693
- butyryl-[acyl-carrier protein]:malonyl-[acyl-carrier-protein] C-acyltransferase (decarboxylating) (rxn05346): Butyryl-ACP + Malonyl-acyl-carrierprotein- => CO2 + 3-Oxohexanoyl-[acp] + ACP [cytoplasm]. Genes: (peg.1362 and peg.1668) or peg.3693
- hexanoyl-[acyl-carrier protein]:malonyl-[acyl-carrier-protein] C-acyltransferase (decarboxylating) (rxn05350): Hexanoyl-ACP + Malonyl-acyl-carrierprotein- => CO2 + 3-oxooctanoyl-acp + ACP [cytoplasm]. Genes: (peg.1362 and peg.1668) or peg.3693
- Octanoyl-[acyl-carrier protein]:malonyl-[acyl-carrier-protein] C-acyltransferase (decarboxylating) (rxn05343): Octanoyl-ACP + Malonyl-acyl-carrierprotein- => CO2 + 3-oxodecanoyl-acp + ACP [cytoplasm]. Genes: (peg.1362 and peg.1668) or peg.3693
- Decanoyl-[acyl-carrier protein]:malonyl-[acyl-carrier-protein] C-acyltransferase (decarboxylating) (rxn05348): Decanoyl-ACP + Malonyl-acyl-carrierprotein- => CO2 + 3-oxododecanoyl-acp + ACP [cytoplasm]. Genes: (peg.1362 and peg.1668) or peg.3693
- Tetradecanoyl-[acyl-carrier protein]:malonyl-[acyl-carrier-protein] C-acyltransferase (decarboxylating) (rxn05344): myristoyl-[acyl-carrier protein] + Malonyl-acyl-carrierprotein- => CO2 + 3-oxohexadecanoyl-acp + ACP [cytoplasm]. Genes: (peg.1362 and peg.1668) or peg.3693
- R05075 (rxn06848): alpha-Kdo-(2->4)-alpha-Kdo-(2->6)-(dodecanoyl)-lipid IVA (E. coli) + myristoyl-[acyl-carrier protein] => alpha-Kdo-(2->4)-alpha-Kdo-(2->6)-lipid A (E. coli) + ACP [cytoplasm]
- R05146 (rxn06865): alpha-Kdo-(2->4)-alpha-Kdo-(2->6)-lipid IVA (E. coli) + Dodecanoyl-ACP => alpha-Kdo-(2->4)-alpha-Kdo-(2->6)-(dodecanoyl)-lipid IVA (E. coli) + ACP [cytoplasm]. Genes: peg.2233
- glycerol-3-phosphate acyltransferase (C14:0) (rxn08547): sn-glycerol 3-phosphate + myristoyl-[acyl-carrier protein] => 1-tetradecanoyl-sn-glycerol 3-phosphate + ACP [cytoplasm]. Genes: peg.1361 and peg.2429
- glycerol-3-phosphate: acyl-coa acyltransferase (16:0) (rxn10202): hexadecanoyl-CoA + sn-glycerol 3-phosphate => CoA + 1-hexadecanoyl-sn-glycerol 3-phosphate [cytoplasm]. Genes: peg.1361 and peg.2429
- (3R)-3-Hydroxybutanoyl-[acyl-carrier-protein] hydro-lyase (rxn05333): (R)-3-Hydroxydecanoyl-[acyl-carrier protein] <=> trans-Dec-2-enoyl-[acp] + H2O [cytoplasm]. Genes: peg.3694 or peg.1899
- (3R)-3-Hydroxybutanoyl-[acyl-carrier-protein] hydro-lyase (rxn05331): trans-Dodec-2-enoyl-[acp] + H2O <=> D-3-Hydroxydodecanoyl-[acp] [cytoplasm]. Genes: peg.3694 or peg.1899
- (3R)-3-Hydroxypalmitoyl-[acyl-carrier-protein] hydro-lyase (rxn05335): (3R)-3-Hydroxytetradecanoyl-[acyl-carrier protein] <=> (2E)-Tetradecenoyl-[acp] + H2O [cytoplasm]. Genes: peg.3694 or peg.1899
- (3R)-3-Hydroxypalmitoyl-[acyl-carrier-protein] hydro-lyase (rxn05332): trans-Hexadec-2-enoyl-[acp] + H2O <=> (3R)-3-Hydroxypalmitoyl-[acyl-carrier protein] [cytoplasm]. Genes: peg.3694 or peg.1899
- (3R)-3-Hydroxybutanoyl-[acyl-carrier-protein] hydro-lyase (rxn05329): trans-but-2-enoyl-[acp] + H2O <=> (3R)-3-Hydroxybutanoyl-[acyl-carrier protein] [cytoplasm]. Genes: peg.3694 or peg.1899
- (3R)-3-Hydroxybutanoyl-[acyl-carrier-protein] hydro-lyase (rxn05330): (2E)-Hexenoyl-[acp] + H2O <=> D-3-Hydroxyhexanoyl-[acp] [cytoplasm]. Genes: peg.3694 or peg.1899
- (3R)-3-Hydroxybutanoyl-[acyl-carrier-protein] hydro-lyase (rxn05334): (3R)-3-Hydroxyoctanoyl-[acyl-carrier protein] <=> (2E)-Octenoyl-[acp] + H2O [cytoplasm]. Genes: peg.3694 or peg.1899
- (3R)-3-Hydroxydecanoyl-[acyl-carrier-protein]:NADP+ oxidoreductase (rxn05338): NADP(+) + (R)-3-Hydroxydecanoyl-[acyl-carrier protein] <=> NADPH + 3-oxodecanoyl-acp [cytoplasm]. Genes: peg.1665
- (3R)-3-Hydroxydodecanoyl-[acyl-carrier-protein]:NADP+ oxidoreductase (rxn05340): NADP(+) + D-3-Hydroxydodecanoyl-[acp] <=> NADPH + 3-oxododecanoyl-acp [cytoplasm]. Genes: peg.1665
- (3R)-3-Hydroxytetradecanoyl-[acyl-carrier-protein]:NADP+ oxidoreductase (rxn05342): NADP(+) + (3R)-3-Hydroxytetradecanoyl-[acyl-carrier protein] <=> NADPH + 3-oxotetradecanoyl-acp [cytoplasm]. Genes: peg.1665
- (3R)-3-Hydroxypalmitoyl-[acyl-carrier-protein]:NADP+ oxidoreductase (rxn05336): NADP(+) + (3R)-3-Hydroxypalmitoyl-[acyl-carrier protein] <=> NADPH + 3-oxohexadecanoyl-acp [cytoplasm]. Genes: peg.1665
- (3R)-3-Hydroxybutanoyl-[acyl-carrier protein]:NADP+ oxidoreductase (rxn05339): NADP(+) + (3R)-3-Hydroxybutanoyl-[acyl-carrier protein] <=> NADPH + acetoacetyl-[acp] [cytoplasm]. Genes: peg.1665
- (3R)-3-Hydroxyhexanoyl-[acyl-carrier-protein]:NADP+ oxidoreductase (rxn05337): NADP(+) + D-3-Hydroxyhexanoyl-[acp] <=> NADPH + 3-Oxohexanoyl-[acp] [cytoplasm]. Genes: peg.1665
- (3R)-3-Hydroxyoctanoyl-[acyl-carrier-protein]:NADP+ oxidoreductase (rxn05341): NADP(+) + (3R)-3-Hydroxyoctanoyl-[acyl-carrier protein] <=> NADPH + 3-oxooctanoyl-acp [cytoplasm]. Genes: peg.1665
- butanoyl-CoA:acetyl-CoA C-butanoyltransferase (rxn00874): acetyl-CoA + butanoyl-CoA <=> 3-oxohexanoyl-CoA + CoA [cytoplasm]. Genes: peg.891 or peg.1107 or peg.264 or peg.3436 or peg.509 or peg.76 or peg.776
- acetyl-CoA:[acyl-carrier-protein] S-acetyltransferase (rxn05349): acetyl-CoA + ACP <=> CoA + Acetyl-ACP [cytoplasm]. Genes: peg.1362 and peg.1668
- succinyl-CoA:enzyme N6-(dihydrolipoyl)lysine S-succinyltransferase (rxn01872): succinyl-CoA + (R)-dihydrolipoamide <=> CoA + S-succinyl-dihydrolipoamide [cytoplasm]. Genes: peg.339
- Acetyl-CoA:D-glucosamine-1-phosphate N-acetyltransferase (rxn03638): acetyl-CoA + alpha-D-glucosamine 1-phosphate => CoA + N-acetyl-D-mannosamine 1-phosphate + H(+) [cytoplasm]. Genes: peg.2287
- acetyl-CoA:3-methyl-2-oxobutanoate C-acetyltransferase (thioester-hydrolysing, carboxymethyl-forming) (rxn00902): acetyl-CoA + 3-methyl-2-oxobutanoate + H2O => CoA + H(+) + (2S)-2-isopropylmalate [cytoplasm]. Genes: peg.1532
- acetyl-CoA:L-serine O-acetyltransferase (rxn00423): acetyl-CoA + L-serine => CoA + O-acetyl-L-serine [cytoplasm]. Genes: peg.2630
- Succinyl-CoA:2,3,4,5-tetrahydropyridine-2,6-dicarboxylate N-succinyltransferase (rxn03031): succinyl-CoA + (S)-2,3,4,5-tetrahydrodipicolinate + H2O <=> CoA + (S)-2-succinylamino-6-oxoheptanedioate [cytoplasm]. Genes: peg.280
- acetyl-CoA:enzyme N6-(dihydrolipoyl)lysine S-acetyltransferase (rxn01871): acetyl-CoA + (R)-dihydrolipoamide <=> CoA + (R)-S(6)-acetyldihydrolipoamide [cytoplasm]. Genes: peg.1717
- Decanoyl-CoA:acetyl-CoA C-acyltransferase (rxn03243): decanoyl-CoA + acetyl-CoA <=> CoA + 3-oxododecanoyl-CoA [cytoplasm]. Genes: peg.891 or peg.264 or peg.3436 or peg.509 or peg.76 or peg.776
- Succinyl-CoA:acetyl-CoA C-acyltransferase (rxn00598): acetyl-CoA + succinyl-CoA <=> 3-oxoadipyl-CoA + CoA [cytoplasm]. Genes: peg.1107 or peg.2390
- Acetyl-CoA:acetyl-CoA C-acetyltransferase (rxn00178): acetoacetyl-CoA + CoA <=> 2 acetyl-CoA [cytoplasm]. Genes: peg.891 or peg.1107 or peg.264 or peg.3436 or peg.509 or peg.76 or peg.776
- acetyl-CoA:propanoyl-CoA 2-C-acetyltransferase (rxn00676): acetyl-CoA + propanoyl-CoA <=> 2-methyl-3-oxobutanoyl-CoA + CoA [cytoplasm]. Genes: peg.891 or peg.264 or peg.3436 or peg.509 or peg.76 or peg.776
- Hexanoyl-CoA:acetyl-CoA C-acyltransferase (rxn03248): 3-oxooctanoyl-CoA + CoA <=> hexanoyl-CoA + acetyl-CoA [cytoplasm]. Genes: peg.891 or peg.264 or peg.3436 or peg.509 or peg.76 or peg.776
- Octanoyl-CoA:acetyl-CoA C-acyltransferase (rxn02680): octanoyl-CoA + acetyl-CoA <=> 3-oxodecanoyl-CoA + CoA [cytoplasm]. Genes: peg.891 or peg.264 or peg.3436 or peg.509 or peg.76 or peg.776
- Lauroyl-CoA:acetyl-CoA C-acyltransferase (rxn06510): dodecanoyl-CoA + acetyl-CoA <=> 3-oxotetradecanoyl-CoA + CoA [cytoplasm]. Genes: peg.891 or peg.264 or peg.3436 or peg.509 or peg.76 or peg.776
- myristoyl-CoA:acetylCoA C-myristoyltransferase (rxn02804): acetyl-CoA + tetradecanoyl-CoA <=> 3-oxohexadecanoyl-CoA + CoA [cytoplasm]. Genes: peg.891 or peg.264 or peg.3436 or peg.509 or peg.76 or peg.776
- succinyl-CoA:glycine C-succinyltransferase (decarboxylating) (rxn00599): succinyl-CoA + H(+) + glycine => CoA + CO2 + 5-aminolevulinate [cytoplasm]. Genes: peg.1348
- succinyl-CoA:L-arginine N2-succinyltransferase (rxn00601): succinyl-CoA + L-arginine => CoA + N(2)-succinyl-L-arginine + H(+) [cytoplasm]. Genes: peg.1597 or peg.579
- acetyl-CoA:oxaloacetate C-acetyltransferase (thioester-hydrolysing) (rxn00256): acetyl-CoA + oxaloacetate + H2O => citrate + CoA + H(+) [cytoplasm]. Genes: peg.1893 or peg.3616
- N2-Acetyl-L-ornithine:L-glutamate N-acetyltransferase (rxn01636): N-acetyl-L-glutamate + L-ornithine <=> L-glutamate + N(2)-acetyl-L-ornithine [cytoplasm]. Genes: peg.3040
- acetyl-CoA:glyoxylate C-acetyltransferase (thioester-hydrolysing, carboxymethyl-forming) (rxn00330): acetyl-CoA + glyoxylate + H2O => CoA + (S)-malate + H(+) [cytoplasm]. Genes: peg.1753
- acetyl-CoA:L-glutamate N-acetyltransferase (rxn00192): acetyl-CoA + L-glutamate => CoA + N-acetyl-L-glutamate + H(+) [cytoplasm]. Genes: peg.3040
- 6-Carboxyhexanoyl-CoA:L-alanine C-carboxyhexanoyltransferase (decarboxylating) (rxn02297): L-alanine + H(+) + 6-carboxyhexanoyl-CoA => CoA + CO2 + (8S)-8-amino-7-oxononanoate [cytoplasm]. Genes: peg.1158 or peg.1567

Group: Transferases: acyltransferases (EC 2.3)
